LPS core biosynthesis in Atopomonas hussainii

Class: Bacterial outer membrane biogenesis. Proteins placed by automatic annotation (unreviewed entries).

Member: D-glycero-beta-D-manno-heptose-7-phosphate kinase (EC 2.7.1.167); D-glycero-beta-D-manno-heptose 1-phosphate adenylyltransferase (EC 2.7.7.70). Genes: hldE (SAMN05216214_107192, A0A1H7M299)
  D-glycero-beta-D-manno-heptose 7-phosphate + ATP = D-glycero-beta-D-manno-heptose 1,7-bisphosphate + ADP + H(+) [RHEA:27473]
  D-glycero-beta-D-manno-heptose 1-phosphate + ATP + H(+) = ADP-D-glycero-beta-D-manno-heptose + diphosphate [RHEA:27465]
Member: lipid IVA 3-deoxy-D-manno-octulosonic acid transferase (EC 2.4.99.12). Genes: SAMN05216214_107186 (A0A1H7M2R6)
  lipid IVA (E. coli) + CMP-3-deoxy-beta-D-manno-octulosonate = alpha-Kdo-(2->6)-lipid IVA (E. coli) + CMP + H(+) [RHEA:28066]
Other members. Genes: SAMN05216214_1037 (A0A1H7HLF5)
